Organism: Methylobacterium oryzihabitans. Proteins placed by automatic annotation (unreviewed entries).

Member: acyl phosphate:glycerol-3-phosphate acyltransferase (EC 2.3.1.275). Genes: plsY (EOE48_02040, A0A3S3UE08)
  an acyl phosphate + sn-glycerol 3-phosphate = a 1-acyl-sn-glycero-3-phosphate + phosphate [RHEA:34075]
Member: phosphate acyltransferase (EC 2.3.1.274). Genes: plsX (EOE48_01945, A0A3S2YXX9)
  a fatty acyl-[ACP] + phosphate = an acyl phosphate + holo-[ACP] [RHEA:42292]

Pathway: phospholipid metabolism (lipid metabolism) in Methylobacterium oryzihabitans.
